Pathway: Biosynthesis of unsaturated fatty acids - Shewanella baltica OS195
KEGG pathway sbn01040
Organism: Shewanella baltica OS195 (Prokaryotes > Bacteria > other Gammaproteobacteria > Shewanella)
Derived from the reference map by orthology, which does not show that the pathway is active here.
Class: Metabolism > Lipid metabolism

[Reactions]
- Palmitoyl-CoA => Hexadecanoic acid. Palmitoyl-CoA + H2O <=> CoA + Hexadecanoic acid (R01274, EC 3.1.2.2, 3.1.2.20, 3.1.2.-). Catalysed by acyl-CoA thioesterase I: Sbal195_2785; acyl-CoA thioesterase II: Sbal195_2961.
- Stearoyl-CoA => Oleoyl-CoA. Stearoyl-CoA + 2 Ferrocytochrome b5 + Oxygen + 2 H+ <=> Oleoyl-CoA + 2 Ferricytochrome b5 + 2 H2O (R02222, EC 1.14.19.1). Catalysed by stearoyl-CoA desaturase (Delta-9 desaturase): Sbal195_0178.
- Palmitoyl-CoA => Palmitoleoyl-CoA. Palmitoyl-CoA + 2 Ferrocytochrome b5 + Oxygen + 2 H+ <=> Palmitoleoyl-CoA + 2 Ferricytochrome b5 + 2 H2O (R12173, EC 1.14.19.1). Catalysed by stearoyl-CoA desaturase (Delta-9 desaturase): Sbal195_0178.
